Organism: Calamus simplicifolius
Source: MapMan bin assignment (PLAZA 5.0)

Genes assigned to this bin (3):
- CALSI_Maker00009911
- CALSI_Maker00019539
- CALSI_Maker00011229

MapMan bin: Lipid metabolism > sphingolipid biosynthesis > glycosylinositol phosphorylceramide (GIPC) biosynthesis > inositol phosphorylceramide synthase (IPCS)
Identifier: 5.4.14.1
Parent bin: Lipid metabolism > sphingolipid biosynthesis > glycosylinositol phosphorylceramide (GIPC) biosynthesis
